Clusters of the STRING functional association network
Organism: Staphylococcus haemolyticus
Each line gives the genes, then the name.

ada, dpnA, tag, valS, folC, AKC76011.1, radC, AKC76013.1, comEC, AKC76112.1, AKC76114.1, AKC76116.1, AKC76118.1, AKC76119.1, comGC, pulG, AKC76122.1, AKC76123.1, AKC76124.1, dprA, comFC, AKC76850.1, AKC76851.1, yigZ -> Mixed, incl. Horizontal gene transfer, and Folic acid-containing compound biosynthetic process
dpnA, comEC, AKC76112.1, AKC76114.1, AKC76116.1, AKC76118.1, AKC76119.1, comGC, pulG, AKC76122.1, AKC76123.1, AKC76124.1, dprA, comFC, AKC76850.1, AKC76851.1, yigZ -> Mixed, incl. Horizontal gene transfer, and DegV
AKC76112.1, AKC76114.1, AKC76116.1, AKC76118.1, AKC76119.1, comGC, pulG, AKC76122.1, AKC76123.1, AKC76124.1 -> Mixed, incl. Establishment of competence for transformation, and MTH1187/YkoF-like
AKC76118.1, AKC76119.1, comGC, pulG, AKC76122.1 -> Establishment of competence for transformation
rplI, rplL, rplJ, rplA, rplK -> Large ribosomal subunit rRNA binding, and Translation regulation
dpnA, comEC, dprA, comFC, AKC76850.1, AKC76851.1, yigZ -> Mixed, incl. Horizontal gene transfer, and DegV
valS, folC, AKC76011.1, radC, AKC76013.1 -> Mixed, incl. Aspartic-type peptidase activity, and Valyl-tRNA synthetase, tRNA-binding arm superfamily
AKC75143.1, AKC75257.1, AKC75258.1, AKC75259.1, nrmA, AKC75261.1, aes, AKC75476.1, AKC75477.1, AKC76419.1, AKC76420.1, AKC76421.1, pgsA, AKC76425.1, AKC76426.1, AKC76428.1, AKC76429.1, AKC76430.1, ftsK, AKC76628.1, dltD, dltC, dltB, AKC76940.1, AKC76941.1, AKC77070.1, azo1, AKC77074.1, tadA, AKC77076.1, AKC77077.1 -> Mostly uncharacterized, incl. Lipoteichoic acid metabolic process, and Secondary metabolic process
AKC75143.1, AKC75257.1, AKC75258.1, AKC75259.1, nrmA, AKC75261.1, aes, AKC75476.1, AKC75477.1, AKC76628.1, dltD, dltC, dltB, AKC76940.1, AKC76941.1, AKC77070.1, azo1, AKC77074.1, tadA, AKC77076.1, AKC77077.1 -> Mixed, incl. Lipoteichoic acid metabolic process, and Deoxynucleoside kinase
AKC75143.1, AKC75257.1, AKC75258.1, AKC75259.1, nrmA, AKC75261.1, aes, AKC75476.1, AKC75477.1, AKC76628.1, dltD, dltC, dltB, AKC76940.1, AKC76941.1 -> Mixed, incl. Lipoteichoic acid metabolic process, and Alpha/beta hydrolase fold-3
AKC76628.1, dltD, dltC, dltB, AKC76940.1, AKC76941.1 -> Lipoteichoic acid metabolic process, and Beta-lactamase
AKC75257.1, AKC75258.1, AKC75259.1, nrmA, AKC75261.1 -> Mixed, incl. Amidohydrolase, and NAD(P)H-binding
azo1, AKC77074.1, tadA, AKC77076.1, AKC77077.1 -> Deoxynucleoside kinase, and Adenosine deaminase activity
pgsA, AKC76425.1, AKC76426.1, AKC76428.1, AKC76429.1, AKC76430.1, ftsK -> Mixed, incl. Peptidase M16, C-terminal, and Phosphatidylglycerol metabolic process
AKC75965.1, AKC75966.1, uspA_2, AKC75968.1, AKC75969.1 -> Mixed, incl. UspA, and Creatinase, N-terminal
AKC75241.1, AKC75553.1, AKC75554.1, AKC75555.1, isdI, AKC75691.1, AKC75694.1, AKC75838.1, AKC75876.1, AKC75930.1, AKC75933.1, acuC, acuA, fer, AKC76176.1, AKC76222.1, nifU, AKC76242.1, AKC76243.1, AKC76244.1, brnQ_1, ccdC, AKC76409.1, AKC76531.1, AKC76557.1, AKC76558.1, AKC76559.1, AKC76561.1, AKC76563.1, ctaB, ctaA, AKC76622.1, qoxA, qoxB, qoxC, qoxD, comK, AKC76663.1, fes, ydjZ, kapB, AKC76732.1, AKC76733.1, AKC76734.1, AKC76739.1, AKC76740.1, AKC76741.1, AKC76758.1, AKC76759.1, metN, AKC76761.1, AKC76762.1, AKC77052.1, AKC77068.1, AKC77289.1 -> Mixed, incl. Electron transport chain, and Heme metabolic process
AKC75241.1, AKC75553.1, AKC75554.1, AKC75555.1, AKC75691.1, AKC75694.1, AKC75838.1, AKC75876.1, AKC75930.1, AKC75933.1, acuC, acuA, fer, AKC76176.1, AKC76222.1, nifU, AKC76242.1, AKC76243.1, AKC76244.1, brnQ_1, ccdC, AKC76409.1, AKC76531.1, AKC76557.1, AKC76558.1, AKC76559.1, AKC76561.1, comK, AKC76663.1, fes, ydjZ, kapB, AKC76732.1, AKC76733.1, AKC76734.1, AKC76739.1, AKC76740.1, AKC76741.1, AKC76758.1, AKC76759.1, metN, AKC76761.1, AKC76762.1, AKC77068.1, AKC77289.1 -> Mostly uncharacterized, incl. Amino acid transport, and Thylakoid membrane
AKC75553.1, AKC75554.1, AKC75555.1, AKC75691.1, AKC75694.1, AKC75838.1, AKC75876.1, AKC75930.1, AKC75933.1, acuC, acuA, fer, AKC76176.1, AKC76222.1, nifU, AKC76242.1, AKC76243.1, AKC76244.1, brnQ_1, ccdC, AKC76409.1, AKC76531.1, AKC76557.1, AKC76558.1, AKC76559.1, AKC76561.1, comK, AKC76663.1, fes, ydjZ, kapB, AKC76732.1, AKC76733.1, AKC76734.1, AKC76739.1, AKC76740.1, AKC76741.1, AKC77068.1, AKC77289.1 -> Mostly uncharacterized, incl. Thylakoid membrane, and Acetoin catabolic process
AKC75691.1, AKC75694.1, AKC75838.1, AKC75876.1, AKC75930.1, AKC75933.1, acuC, acuA, fer, AKC76176.1, AKC76222.1, nifU, AKC76242.1, AKC76243.1, AKC76244.1, brnQ_1, ccdC, AKC76409.1, AKC76531.1, AKC76557.1, AKC76558.1, AKC76559.1, AKC76561.1, comK, AKC76663.1, fes, ydjZ, kapB, AKC76739.1, AKC76740.1, AKC76741.1, AKC77068.1, AKC77289.1 -> Mostly uncharacterized, incl. Thylakoid membrane, and Acetoin catabolic process
AKC75691.1, AKC75694.1, AKC75838.1, AKC75876.1, AKC75930.1, AKC75933.1, AKC76242.1, AKC76243.1, AKC76244.1, brnQ_1, AKC76557.1, AKC76558.1, AKC76559.1, comK, AKC76663.1, fes, ydjZ, AKC77068.1, AKC77289.1 -> Mostly uncharacterized, incl. ComK protein, and Esterase-like
AKC75694.1, AKC75838.1, AKC75876.1, AKC75930.1, AKC75933.1, AKC76557.1, AKC76558.1, AKC76559.1, comK, AKC76663.1, fes, ydjZ -> Mostly uncharacterized, incl. ComK protein, and Esterase-like
AKC75876.1, comK, AKC76663.1, fes, ydjZ -> Mixed, incl. ComK protein, and Esterase-like
acuC, acuA, AKC76222.1, nifU, ccdC, AKC76531.1, kapB, AKC76739.1, AKC76740.1, AKC76741.1 -> Mixed, incl. Thylakoid membrane, and Acetoin catabolic process
AKC76222.1, nifU, ccdC, AKC76531.1, kapB -> Thylakoid membrane, and Acyltransferase
AKC75241.1, AKC76758.1, AKC76759.1, metN, AKC76761.1, AKC76762.1 -> Mixed, incl. NlpA lipoprotein, and Ribonuclease M5 activity
AKC76563.1, ctaB, ctaA, qoxA, qoxB, qoxC, qoxD -> Cytochrome-c oxidase activity, and Heme biosynthesis
pepX, yidD, AKC75884.1, AKC75885.1, pepF, AKC76725.1, AKC76726.1, ampA, AKC76728.1, sufA, AKC76730.1, AKC76731.1, pepT -> Mixed, incl. Aminopeptidase, and NADH dehydrogenase activity
pepX, yidD, AKC75884.1, AKC75885.1, pepF, ampA, pepT -> Mixed, incl. Aminopeptidase, and Oligopeptidase F
AKC76725.1, AKC76726.1, AKC76728.1, sufA, AKC76730.1, AKC76731.1 -> Mixed, incl. NADH dehydrogenase activity, and HesB-like domain superfamily
AKC75017.1, AKC76148.1, AKC76149.1, AKC76150.1, AKC76151.1, AKC76180.1, bshA, AKC76224.1, bshC, ytxJ, AKC76874.1 -> Mixed, incl. Disulphide isomerase, and Glycoside metabolic process
AKC76180.1, bshA, AKC76224.1, bshC, ytxJ -> Mixed, incl. Disulphide isomerase, and Glycoside metabolic process
rpoA, dinG, rpoZ, rpoC, rpoB_1, rpoB_2 -> RNA polymerase, and Nucleoside binding
AKC75832.1, pfpI, recX_1, recX_2, recX_3 -> Regulation of DNA repair, and DJ-1/PfpI
cydB, AKC76909.1, AKC76910.1, AKC76912.1, AKC76913.1, AKC76914.1, AKC76915.1 -> Mixed, incl. Type 1 protein exporter, and Amine metabolic process
AKC76742.1, AKC76744.1, AKC76745.1, AKC76746.1, AKC76748.1, sufB, iscU, sufS, sufD, sufC -> Mixed, incl. SUF system FeS cluster assembly, SufBD, and Cysteine desulfurase activity
sufB, iscU, sufS, sufD, sufC -> SUF system FeS cluster assembly, SufBD, and Cysteine desulfurase activity
AKC74949.1, AKC74975.1, AKC75009.1, AKC75011.1, AKC75266.1, AKC75399.1, AKC75513.1, mraW-2, AKC75909.1, AKC75910.1, AKC75912.1, AKC75913.1, sasC_1, sasC_2, sasC_3, AKC76117.1, AKC76155.1, AKC76700.1, mhpD, addA, addB, AKC77019.1, aphA, AKC77021.1, AKC77039.1, AKC77040.1, AKC77041.1, AKC77042.1, cspC, blaZ, blaR1, AKC77233.1, binR, AKC77235.1, AKC77236.1, AKC77237.1, AKC77290.1 -> Mixed, incl. Domain of Unknown Function (DUF1542), and Response to antibiotic
AKC75009.1, AKC75011.1, AKC75399.1, AKC75513.1, AKC76155.1, AKC76700.1, mhpD, addA, addB, AKC77019.1, aphA, AKC77021.1, blaZ, blaR1, AKC77233.1, binR, AKC77235.1, AKC77236.1, AKC77237.1 -> Mixed, incl. Response to antibiotic, and PD-(D/E)XK nuclease superfamily
AKC75011.1, AKC75399.1, AKC75513.1, AKC76155.1, AKC77019.1, aphA, AKC77021.1, blaZ, blaR1, AKC77233.1, binR, AKC77235.1, AKC77236.1, AKC77237.1 -> Mixed, incl. Resolvase, N terminal domain, and Integron-associated effector binding protein
blaZ, blaR1, AKC77233.1, binR, AKC77235.1, AKC77236.1, AKC77237.1 -> Resolvase, N terminal domain, and beta-Lactam resistance
